One subsystem of AGORA2 Fusobacterium necrogenes NCTC10723, a genome-scale metabolic model of Fusobacterium necrogenes NCTC10723, version 2.01: 11 reactions and 12 genes.

reaction | equation | compartment | EC | gene rule | PMID
5-deoxyadenosine nuclosidase | 5-Deoxyadenosine + H2O => 5-deoxyribose + Adenine | cytosol | - | - | -
acetylglutamate kinase | N-acetyl-L-glutamate(2-) + ATP => N-acetyl-L-gamma-glutamyl phosphate(3-) + ADP | cytosol | 2.7.2.8 | Fusobacterium_necrogenes_NCTC10723__.RAST.CDS.730 | -
acetylornithine transaminase | N(2)-acetyl-L-ornithine + 2-Oxoglutarate <=> 2-acetamido-5-oxopentanoate + L-glutamate | cytosol | 2.6.1.11 | Fusobacterium_necrogenes_NCTC10723__.RAST.CDS.729 | -
glutamate 5-kinase | ATP + L-glutamate => ADP + L-Glutamate 5-phosphate | cytosol | 2.7.2.11 | Fusobacterium_necrogenes_NCTC10723__.RAST.CDS.1143 | -
Glutamate-5-semialdehyde dehydrogenase, reversible | L-Glutamate 5-phosphate + H+ + NADPH <=> L-Glutamate 5-semialdehyde + NADP+ + phosphate | cytosol | 1.2.1.41 | Fusobacterium_necrogenes_NCTC10723__.RAST.CDS.1144 | -
Adenosylmethionine Decarboxylase | S-Adenosyl-L-methionine + H+ => S-Adenosylmethioninamine + CO2 | cytosol | 4.1.1.50 | Fusobacterium_necrogenes_NCTC10723__.RAST.CDS.147 | -
arginine decarboxylase | L-arginine + H+ => agmatinium(2+) + CO2 | cytosol | 4.1.1.19 | Fusobacterium_necrogenes_NCTC10723__.RAST.CDS.806 | -
L-Erythro-4-Hydroxyglutamate:2-Oxoglutarate Aminotransferase | 2-Oxoglutarate + erythro-4-hydroxy-L-glutamate(1-) => 4-hydroxy-2-oxoglutarate(2-) + L-glutamate | cytosol | 2.6.1.1 | Fusobacterium_necrogenes_NCTC10723__.RAST.CDS.403 or Fusobacterium_necrogenes_NCTC10723__.RAST.CDS.710 or Fusobacterium_necrogenes_NCTC10723__.RAST.CDS.1278 or Fusobacterium_necrogenes_NCTC10723__.RAST.CDS.812 | -
methylthioadenosine nucleosidase | 5-Methylthioadenosine + H2O => 5-Methylthio-D-ribose + Adenine | cytosol | 3.2.2.16 | Fusobacterium_necrogenes_NCTC10723__.RAST.CDS.989 and Fusobacterium_necrogenes_NCTC10723__.RAST.CDS.989 | -
L-ProlineNADP+ 5-oxidoreductase | NADP+ + L-proline <=> 1-Pyrroline-5-carboxylate + 2 H+ + NADPH | cytosol | 1.5.1.2 | Fusobacterium_necrogenes_NCTC10723__.RAST.CDS.44 | -
L-ProlineNAD+ 5-Oxidoreductase | NAD+ + L-proline => 1-Pyrroline-5-carboxylate + 2 H+ + NADH | cytosol | 1.5.1.2, 1.5.99.8 | Fusobacterium_necrogenes_NCTC10723__.RAST.CDS.44 | -

Genes: Fusobacterium_necrogenes_NCTC10723__.RAST.CDS.730, Fusobacterium_necrogenes_NCTC10723__.RAST.CDS.729, Fusobacterium_necrogenes_NCTC10723__.RAST.CDS.147, Fusobacterium_necrogenes_NCTC10723__.RAST.CDS.806, Fusobacterium_necrogenes_NCTC10723__.RAST.CDS.403, Fusobacterium_necrogenes_NCTC10723__.RAST.CDS.710, Fusobacterium_necrogenes_NCTC10723__.RAST.CDS.1278, Fusobacterium_necrogenes_NCTC10723__.RAST.CDS.812, Fusobacterium_necrogenes_NCTC10723__.RAST.CDS.1144, Fusobacterium_necrogenes_NCTC10723__.RAST.CDS.1143, Fusobacterium_necrogenes_NCTC10723__.RAST.CDS.989, Fusobacterium_necrogenes_NCTC10723__.RAST.CDS.44

Subsystem: Arginine and proline metabolism